NADPH regeneration

Organism: Xenopus tropicalis
Source: Reactome R-XTR-389542; GO: NADPH regeneration (GO:0006740)

Inferred computationally, by protein orthology, from the curated human pathway; names of forms and residue numbers follow that pathway's proteins.

References, PMID: 10521434, 21146583

Part of: Metabolism of cofactors

Steps, following the curated links (steps without a link are placed after those that make their inputs):

1. ACO1:4Fe-4S isomerises CIT to ISCIT
Equation: CIT -> ISCIT
Takes place in: cytosol
Catalyst: ACO1:4Fe-4S, aconitate hydratase activity (EC 4.2.1.3)
Where:
  CIT = citrate(3-)
  ISCIT = D-threo-isocitrate(3-)
  ACO1:4Fe-4S = complex of ACO1, 4Fe-4S
References, PMID: 8041788, 1946430, 16407072, 25550467
Follows, from another pathway: ACO1 binds 4Fe-4S (in Iron uptake and transport)
Next: step 3

2. isocitrate + NADP+ => 2-oxoglutarate + CO2 + NADPH + H+
Equation: ISCIT + NADP+ -> NADPH + 2OG + CO2 + H+
Takes place in: peroxisomal matrix
Catalyst: IDH1 dimer, isocitrate dehydrogenase (NADP+) activity (EC 1.1.1.42)
Where:
  2OG = 2-oxoglutarate(2-)
  IDH1 dimer = complex of 2 IDH1
References, PMID: 10521434, 15173171
Leads on, in another pathway, to: phytanoyl-CoA + 2-oxoglutarate + O2 => 2-hydroxyphytanoyl-CoA + succinate + CO2 (in Alpha-oxidation of phytanate)

3. isocitrate + NADP+ => 2-oxoglutarate + CO2 + NADPH + H+
Equation: ISCIT + NADP+ -> H+ + CO2 + 2OG + NADPH
Takes place in: cytosol
Catalyst: IDH1 dimer, isocitrate dehydrogenase (NADP+) activity (EC 1.1.1.42)
References, PMID: 10521434, 15173171, 11083877

Members (2): aco1, idh1